L-isoleucine biosynthesis in Aerococcus urinaehominis

Class: Amino-acid biosynthesis. Proteins placed by automatic annotation (unreviewed entries).

Sub-pathway: 2-oxobutanoate from L-threonine
Step 1 of 1: threonine ammonia-lyase (EC 4.3.1.19). Genes: ilvA (AWM75_02960, A0A0X8FKK6)
  L-threonine = 2-oxobutanoate + NH4(+) [RHEA:22108]

Sub-pathway: L-isoleucine from 2-oxobutanoate
Step 1 of 4: acetolactate synthase (EC 2.2.1.6). Genes: AWM75_02975 (A0A120IAT3)
  2 pyruvate + H(+) = (2S)-2-acetolactate + CO2 [RHEA:25249]
Step 2 of 4: ketol-acid reductoisomerase (NADP(+)) (EC 1.1.1.86); ketol-acid reductoisomerase [NAD(P)(+)] (EC 1.1.1.383). Genes: ilvC (AWM75_02965, A0A109RGU1)
  (2R)-2,3-dihydroxy-3-methylbutanoate + NADP(+) = (2S)-2-acetolactate + NADPH + H(+) [RHEA:22068]
  (2R,3R)-2,3-dihydroxy-3-methylpentanoate + NADP(+) = (S)-2-ethyl-2-hydroxy-3-oxobutanoate + NADPH + H(+) [RHEA:13493]
Step 3 of 4: dihydroxy-acid dehydratase (EC 4.2.1.9). Genes: ilvD (AWM75_04505, A0A120IAV7)
  (2R)-2,3-dihydroxy-3-methylbutanoate = 3-methyl-2-oxobutanoate + H2O [RHEA:24809]
  (2R,3R)-2,3-dihydroxy-3-methylpentanoate = (S)-3-methyl-2-oxopentanoate + H2O [RHEA:27694]
Step 4 of 4: branched-chain-amino-acid transaminase (EC 2.6.1.42). Genes: AWM75_04515 (A0A109RGI6)
  L-leucine + 2-oxoglutarate = 4-methyl-2-oxopentanoate + L-glutamate [RHEA:18321]
  L-valine + 2-oxoglutarate = 3-methyl-2-oxobutanoate + L-glutamate [RHEA:24813]
  L-isoleucine + 2-oxoglutarate = (S)-3-methyl-2-oxopentanoate + L-glutamate [RHEA:24801]
